EMBL GEMs Deinococcus phoenicis 1P10ME: genome-scale metabolic model of Deinococcus phoenicis 1P10ME
Built automatically with CarveMe from the RefSeq genome (Machado et al. 2018, PMID 30192979).

The model has 1509 reactions, 1070 metabolites and 710 genes. Metabolites by compartment: cytosol 807, periplasm 143, extracellular space 120.
The model file names no subsystems; reactions are grouped by the subsystem or pathway that their identifiers have in BiGG, VMH, KEGG or MetaCyc, so a group may be only a fragment of its pathway.

Subsystems (reactions, genes):
- Exchange and demand reactions: 122, 0
- Cell Envelope Biosynthesis: 111, 36
- Nucleotide Salvage Pathway: 107, 65
- Cofactor and Prosthetic Group Biosynthesis: 102, 83
- Glycerophospholipid metabolism: 101, 12
- Alternate Carbon Metabolism: 101, 77
- Transport, Inner Membrane: 86, 47
- Transport: 69, 63
- Membrane Lipid Metabolism: 49, 21
- Transport, Outer Membrane Porin: 36, 1
- Inorganic Ion Transport and Metabolism: 34, 23
- Lipopolysaccharide Biosynthesis / Recycling: 29, 6
- Murein Recycling: 27, 14
- Transport, extracellular: 26, 20
- Arginine and proline metabolism: 24, 26
- Purine and Pyrimidine Biosynthesis: 23, 20
- Glycolysis / Gluconeogenesis: 23, 33
- Tyrosine, Tryptophan, and Phenylalanine Metabolism: 21, 21
- Methionine Metabolism: 20, 15
- Valine, leucine, and isoleucine metabolism: 19, 16
- Reactions with no subsystem: 18, 13
- Lysine metabolism: 16, 7
- Citric Acid Cycle: 13, 21
- Cysteine Metabolism: 13, 16
- Vitamins and Cofactor Biosynthesis: 12, 11
- Threonine and Lysine Metabolism: 12, 12
- Histidine metabolism: 12, 13
- Folate Metabolism: 12, 11
- Pentose phosphate pathway: 11, 9
- Nucleotides and nucleic acids: 10, 8
- Amino acids and related molecules: 10, 6
- Murein Biosynthesis: 10, 4
- Nitrogen metabolism: 9, 6
- Glycine and Serine Metabolism: 8, 9
- Fatty Acid Metabolism: 8, 2
- 4 hydroxyphenylacetate catabolism: 7, 7
- Pyruvate metabolism: 7, 8
- Anaplerotic Reactions: 7, 10
- PHAs Metabolism: 6, 1
- Aromatic Compounds Degradation, B Ketoadipate pathway: 6, 2
- Transport, Outer Membrane: 6, 1
- Galactose metabolism: 6, 2
- Lipids: 6, 5
- Amino Acid Metabolism: 6, 6
- Carbohydrates and related molecules: 6, 3
- Pyrimidine metabolism: 6, 5
- Oxidative Phosphorylation: 6, 9
- Methylglyoxal Metabolism: 5, 9
- Valine, leucine and isoleucine degradation: 5, 5
- Energy Metabolism: 5, 4
- Alanine and Aspartate Metabolism: 4, 5
- Purine metabolism: 4, 4
- Central Metabolism: 4, 7
- Glutamate metabolism: 4, 7
- Glyoxylate and dicarboxylate metabolism: 4, 4
- NAD Metabolism: 4, 3
- Tyrosine metabolism: 3, 2
- Fatty Acid Degradation: 3, 5
- Riboflavin metabolism: 3, 2
- Nucleotides: 3, 3
- TCA cycle: 3, 3
- Glycerolipid metabolism: 3, 3
- ATP-driven transport: 3, 11
- Fatty acid activation: 3, 2
- Membrane bioenergetics: 3, 2
- Glycine, serine, alanine, and threonine metabolism: 3, 2
- 1 2 Propanediol Catabolism: 2, 0
- Propanoate metabolism: 2, 2
- Nucleotide Metabolism: 2, 2
- Tryptophan metabolism: 2, 4
- Sulfur metabolism: 2, 1
- Aromatic Compound degradation: 2, 1
- Folate biosynthesis: 2, 2
- Glycine, serine and threonine metabolism: 2, 1
- Putative Transporters: 2, 0
- Starch and sucrose metabolism: 2, 2
- Sugar Metabolism: 2, 1
- Biomass and maintenance functions: 2, 3
- Gluconeogenesis: 2, 2
- Respiration: 2, 2
- Pentose and glucuronate interconversions: 2, 2
- Benzoate degradation: 1, 4
- Aminosugars metabolism: 1, 1
- Pyruvate Met: 1, 1
- Coenzymes and prosthetic groups: 1, 1
- IMP Biosynthesis: 1, 2
- Redox Metabolism: 1, 1
- beta-Alanine metabolism: 1, 0
- Alternate Carbon and Nitrogen source, Amines and Polyamines Metabolism: 1, 0
- Other Amino Acid Metabolism: 1, 1
- Other function: 1, 1
- Lysine biosynthesis: 1, 0
- UTP/CTP de novo Synthesis: 1, 1
- Fructose and mannose metabolism: 1, 1
- Phosphate and sulfur: 1, 0
- One carbon pool by folate: 1, 1
- Glyoxylate Metabolism: 1, 1
- Calvin cycle/Pentose phosphate pathway: 1, 1
- Glutathione metabolism: 1, 0
- Butanoate metabolism: 1, 1
- Citrate cycle (TCA cycle): 1, 1
- Channel-type facilitator: 1, 7
- Polyprenyl Metabolism: 1, 1
- Other: 1, 0
- Aromatic Acid Breakdown: 1, 1
- CoA Biosynthesis: 1, 1
- Vitamin B6 metabolism: 1, 1
- Cofactor Metabolism: 1, 0
- Alanine, aspartate and glutamate metabolism: 1, 1
- Lipopolysaccharide biosynthesis: 1, 1
- Cofactor and Prosthetic Group Metabolism: 1, 3
- Aminosugar metabolism: 1, 1

Biomass reaction Biomass reaction: 0.000215957 10-Formyltetrahydrofolate + 0.497466 L-Alanine + 0.000215957 S-Adenosyl-L-methionine + 0.286451 L-Arginine + 0.233442 L-Asparagine + 0.233442 L-Aspartate + 52.4155 ATP + 0.00504062 Calcium + 0.00504062 Chloride + 0.000557809 Coenzyme A + 9.68419e-05 Co2+ + 0.129292 CTP + 0.000686609 Cu2+ + 0.0886878 L-Cysteine + 0.0253397 DATP + 0.0261638 DCTP + 0.0261638 DGTP + 0.0253397 DTTP + 0.000215957 Flavin adenine dinucleotide oxidized + 0.00650293 Fe2+ + 0.00756142 Fe3+ + 0.254849 L-Glutamine + 0.254849 L-Glutamate + 0.59329 Glycine + 0.208303 GTP + 47.0666 H2O + 0.0917461 L-Histidine + 0.281354 L-Isoleucine + 0.189029 Potassium + 0.436303 L-Leucine + 0.332324 L-Lysine + 0.148832 L-Methionine + 0.00840103 Magnesium + 0.000215957 5,10-Methylenetetrahydrofolate + 0.000669178 Mn2+ + 9.68419e-05 Menaquinol 8 + 0.00177318 Nicotinamide adenine dinucleotide + 0.000432883 Nicotinamide adenine dinucleotide phosphate + 0.179414 L-Phenylalanine + 0.214074 L-Proline + 0.000215957 Pyridoxal 5'-phosphate + 0.000215957 Riboflavin + 0.208977 L-Serine + 0.004201 Sulfate + 0.000215957 5,6,7,8-Tetrahydrofolate + 0.000215957 Thiamine diphosphate + 0.245675 L-Threonine + 0.0550478 L-Tryptophan + 0.133541 L-Tyrosine + 0.0968419 Undecaprenyl-diphospho-N-acetylmuramoyl-(N-acetylglucosamine)-L-ala-D-glu-meso-2,6-diaminopimeloyl-D-ala-D-ala + 0.139553 UTP + 0.409798 L-Valine + 0.000330231 Zinc => 52.2462 ADP + 52.2462 H+ + 52.242 Phosphate + 0.749462 Diphosphate